# Protein homeostasis > protein quality control > Hsp90 chaperone system > chaperone (Hsp90)

Organism: Ceratophyllum demersum
Source: MapMan bin assignment (PLAZA 5.0)

Genes assigned to this bin (12):
- CDE02G2988
- CDE02G4027
- CDE02G4154
- CDE04G0275
- CDE05G1631
- CDE05G2833
- CDE05G2968
- CDE06G1215
- CDE10G0811
- CDE10G0813
- CDE11G0636
- CDE12G0315

Identifier: 19.1.6.1
Parent bin: Protein homeostasis > protein quality control > Hsp90 chaperone system
